# Autophagy - animal - Paramormyrops kingsleyae
KEGG pathway pki04140
Organism: Paramormyrops kingsleyae (Eukaryotes > Animals > Fishes > other Teleostei)
The steps and any description are KEGG's general ones. This genome's genes are matched to them by orthology.
Class: Cellular Processes > Transport and catabolism

Autophagy (or macroautophagy) is a cellular catabolic pathway involving in protein degradation, organelle turnover, and non-selective breakdown of cytoplasmic components, which is evolutionarily conserved among eukaryotes and exquisitely regulated. This progress initiates with production of the autophagosome, a double-membrane intracellular structure of reticular origin that engulfs cytoplasmic contents and ultimately fuses with lysosomes for cargo degradation. Autophagy is regulated in response to extra- or intracellular stress and signals such as starvation, growth factor deprivation and ER stress. Constitutive level of autophagy plays an important role in cellular homeostasis and maintains quality control of essential cellular components.

[Interactions and regulation (reference wiring, genes placed by orthology)]
The complex of igf1rb/igf1ra + ins activates irs1 group (irs1, irs4b, 111854483 [IRS1], 111860932 [IRS1], 111841535 [IRS2], 111843667 [IRS2], 111851414 [IRS2]).
The complex of igf1rb/igf1ra + ins indirectly activates hras group (hras, kras, nras, mras, rras, rras2, 111840699 [HRAS], 111842404 [KRAS], 111849456 [MRAS]).
irs1 group activates pik3cd group (pik3cd, pik3ca, pik3cb, pik3r3b, pik3r1, pik3r2, 111836364 [PIK3CA_B_D], 111853566 [PIK3CA_B_D], 111847640 [PIK3R1_2_3], 111856594 [PIK3R1_2_3]).
pik3cd group activates Phosphatidylinositol-3,4,5-trisphosphate by phosphorylation.
Phosphatidylinositol-3,4,5-trisphosphate activates 111833435 [PDPK1]/111846388 [PDPK1].
111833435 [PDPK1]/111846388 [PDPK1] activates akt1 group (akt1, akt3a, akt2, 111850633 [AKT], 111861008 [AKT]) by phosphorylation.
akt1 group inhibits the complex of tsc2 + tsc1a/111833412 [TSC1]/111835364 [TSC1] by phosphorylation.
The complex of tsc2 + tsc1a/111833412 [TSC1]/111835364 [TSC1] inhibits rheb/rhebl1.
rheb/rhebl1 activates the complex of rptor + deptor/111839835 [DEPTOR]/111852210 [DEPTOR] + mtor + akt1s1 + mlst8.
The complex of rptor + deptor/111839835 [DEPTOR]/111852210 [DEPTOR] + mtor + akt1s1 + mlst8 activates igbp1 and rps6kb1a/111839121 [RPS6KB].
The complex of rptor + deptor/111839835 [DEPTOR]/111852210 [DEPTOR] + mtor + akt1s1 + mlst8 inhibits ulk1a/ulk2/111852892 [ULK2] and atg13 by phosphorylation.
rps6kb1a/111839121 [RPS6KB] indirectly inhibits irs1 group.
igbp1 activates ppp2cb/ppp2cab/ppp2ca.
ppp2cb/ppp2cab/ppp2ca inhibits ulk1a/ulk2/111852892 [ULK2] by dephosphorylation.
ulk1a/ulk2/111852892 [ULK2] activates atg2a/atg2b, rb1cc1, atg13, becn1, ambra1a and smcr8a/111845532 [SMCR8] by phosphorylation.
ulk1a/ulk2/111852892 [ULK2] activates atg14.
ulk1a/ulk2/111852892 [ULK2] binds atg101.
atg13 activates atg9b/atg9a, atg14 and vmp1.
atg13 binds rb1cc1 and atg101.
rb1cc1 activates atg16l1/111841480 [ATG16L2].
vmp1 activates becn1.
becn1 activates nrbf2b and pik3c3.
nrbf2b activates pik3c3.
pik3c3 activates 1-Phosphatidyl-D-myo-inositol by phosphorylation.
atg14 activates nrbf2b.
atg14 binds becn1.
atg2a/atg2b binds wipi1 group (wipi1, wdr45b, wdr45, 111845475 [WIPI1_2], 111854085 [WIPI1_2]).
wipi1 group activates atg16l1/111841480 [ATG16L2].
ambra1a activates becn1 by phosphorylation.
ambra1a activates traf6/111841418 [TRAF6].
traf6/111841418 [TRAF6] activates ulk1a/ulk2/111852892 [ULK2] by ubiquitination.
hras group indirectly activates 111833435 [PDPK1]/111846388 [PDPK1].
hras group activates raf1b/raf1a.
raf1b/raf1a activates map2k1/map2k2/map2k2a by phosphorylation.
map2k1/map2k2/map2k2a activates mapk3/mapk1 by phosphorylation.
mapk3/mapk1 activates the complex of tsc2 + tsc1a/111833412 [TSC1]/111835364 [TSC1] by phosphorylation.
ptenb/111858884 [PTEN] inhibits Phosphatidylinositol-3,4,5-trisphosphate by dephosphorylation.
deptor/111839835 [DEPTOR]/111852210 [DEPTOR] inhibits mtor.
The complex of tbk1 + tank activates smcr8a/111845532 [SMCR8] by phosphorylation.
The complex of c9orf72 + wdr41 + smcr8a/111845532 [SMCR8] activates rab8a group (rab8a, rab39bb, rab42b, 111847608 [RAB8A]).
rab8a group binds GDP.
rab8a group binds GTP.
rab8a group activates sqstm1.
111844073 [RAB1A]/111850752 [RAB1A]/111858539 [RAB1A] activates c9orf72.
c9orf72 binds ulk1a/ulk2/111852892 [ULK2], atg13 and rb1cc1.
hif1al/hif1aa/111844457 [HIF1A] indirectly activates ddit4 and bnip3/111839152 [BNIP3].
bnip3/111839152 [BNIP3] inhibits rheb/rhebl1 and the complex of bcl2a/111845833 [BCL2] + bcl2l1.
The complex of bcl2a/111845833 [BCL2] + bcl2l1 inhibits becn1.
ddit4 activates the complex of tsc2 + tsc1a/111833412 [TSC1]/111835364 [TSC1].
111839856 [PRKCD]/111840581 [PRKCD] activates mapk8a group (mapk8a, mapk9, mapk10, 111839372 [JNK], 111848368 [JNK], 111855469 [JNK]).
mapk8a group inhibits the complex of bcl2a/111845833 [BCL2] + bcl2l1 by phosphorylation.
The complex of rraga + rragca/rragd activates the complex of rptor + deptor/111839835 [DEPTOR]/111852210 [DEPTOR] + mtor + akt1s1 + mlst8.
mlst8 binds mtor.
stk11 activates prkaa2/prkaa1 by phosphorylation.
prkaa2/prkaa1 activates the complex of tsc2 + tsc1a/111833412 [TSC1]/111835364 [TSC1] by phosphorylation.
prkaa2/prkaa1 inhibits rptor by phosphorylation.
rptor binds mtor.
camkk2 activates prkaa2/prkaa1 by phosphorylation.
map3k7 activates prkaa2/prkaa1 by phosphorylation.
prkacbb group (prkacbb, prkaca, prkacba, 111840961 [PKA]) inhibits prkaa2/prkaa1, ulk1a/ulk2/111852892 [ULK2], atg13 and gabarapl2 group (gabarapl2, map1lc3c, map1lc3a, map1lc3cl, map1lc3b, 111833948 [GABARAP], 111850628 [GABARAP], 111854487 [GABARAP], 111835730 [MAP1LC]) by phosphorylation.
prkacbb group activates akt1s1 by phosphorylation.
akt1s1 inhibits mtor and rptor.
itpr1b/itpr1 inhibits becn1.
tp53inp2b activates vmp1 and gabarapl2 group.
stx17 activates atg14.
supt20h activates atg9b/atg9a.
sh3glb1a activates uvrag and atg9b/atg9a.
uvrag indirectly inhibits atg14.
uvrag activates rubcn/111860514 [RUBCN] and becn1.
rubcn/111860514 [RUBCN] indirectly inhibits pik3c3.
ern2/ern1 indirectly activates mapk8a group.
eif2ak3 activates eif2s1b by phosphorylation.
eif2ak4 activates eif2s1b by phosphorylation.
dapk2 group (dapk2, dapk3, 111837915 [DAPK], 111838413 [DAPK], 111847091 [DAPK], 111848585 [DAPK]) activates becn1 by phosphorylation.
badb inhibits the complex of bcl2a/111845833 [BCL2] + bcl2l1.
hmgb1b/hmgb1a activates becn1.
pik3r4 activates pik3c3.
mtmr4/mtmr3/111842121 [MTMR3_4] inhibits 1-Phosphatidyl-1D-myo-inositol 3-phosphate by dephosphorylation.
1-Phosphatidyl-1D-myo-inositol 3-phosphate activates wipi1 group and zfyve1/111854970 [ZFYVE1].
mtmr14 inhibits 1-Phosphatidyl-1D-myo-inositol 3-phosphate by dephosphorylation.
atg7 activates atg12 and gabarapl2 group.
atg12 binds atg5.
atg10 activates atg12.
atg16l1/111841480 [ATG16L2] binds the complex of atg5 + atg12.
rab33ba/rab33b/111852775 [RAB33B] activates atg16l1/111841480 [ATG16L2].
The complex of atg12 + atg5 + atg16l1/111841480 [ATG16L2] activates atg3.
The complex of atg12 + atg5 + atg16l1/111841480 [ATG16L2] indirectly activates gabarapl2 group.
atg3 activates gabarapl2 group.
prkcq/111860125 [PRKCQ] indirectly activates gabarapl2 group.
atg4da group (atg4da, atg4c, atg4a, atg4b) activates gabarapl2 group.
cflara inhibits atg3.
Phosphatidylethanolamine binds gabarapl2 group.
gabarapl2 group binds sqstm1 group (sqstm1, nbr1a, calcoco2, tax1bp1b, wdfy3, 111847022 [OPTN], 111846970 [TAX1BP1]).
sqstm1 group binds uba52/rps27a/ubb.
stx17 binds snap29.
snap29 binds vamp8/111835579 [VAMP8].
ykt6/111857472 [YKT6] binds snap29.
snap29 binds stx7l.
gabarapl2 group binds epg5, plekhm1, vps11 group (vps11, vps16, vps18, vps33a, vps39, vps41), birc6 and gorasp2/gorasp1/111852272 [GORASP].
epg5 binds rab7b group (rab7b, 111837492 [RAB7A], 111840579 [RAB7A], 111856934 [RAB7A], 111857334 [RAB7A], 111844724 [RAB7B]).
gorasp2/gorasp1/111852272 [GORASP] binds lamp2/lamp1a.
vps11 group binds rab7b group.
plekhm1 binds rab7b group.

[Genes]
pik3c3 (111851000): phosphatidylinositol 3-kinase catalytic subunit type 3 isoform X1 [K00914; EC 2.7.1.137]
111836364: phosphatidylinositol 4,5-bisphosphate 3-kinase catalytic subunit alpha isoform-like isoform X1 [K00922; EC 2.7.1.153]
pik3cd (111853393): phosphatidylinositol 4,5-bisphosphate 3-kinase catalytic subunit delta isoform [K00922; EC 2.7.1.153]
111853566: phosphatidylinositol 4,5-bisphosphate 3-kinase catalytic subunit alpha isoform [K00922; EC 2.7.1.153]
pik3ca (111860453): phosphatidylinositol 4,5-bisphosphate 3-kinase catalytic subunit alpha isoform [K00922; EC 2.7.1.153]
pik3cb (111860909): phosphatidylinositol 4,5-bisphosphate 3-kinase catalytic subunit beta isoform [K00922; EC 2.7.1.153]
ptenb (111853698): phosphatidylinositol 3,4,5-trisphosphate 3-phosphatase and dual-specificity protein phosphatase PTEN isoform X1 [K01110; EC 3.1.3.16, 3.1.3.48, 3.1.3.67]
111858884: phosphatidylinositol 3,4,5-trisphosphate 3-phosphatase and dual-specificity protein phosphatase PTEN-like isoform X1 [K01110; EC 3.1.3.16, 3.1.3.48, 3.1.3.67]
ctsb (111841289): cathepsin B [K01363; EC 3.4.22.1]
111858275: cathepsin B-like [K01363; EC 3.4.22.1]
111858279: cathepsin B-like isoform X1 [K01363; EC 3.4.22.1]
ctsla (111847098): cathepsin L1-like [K01365; EC 3.4.22.15]
cts12 (111851666): cathepsin L1-like [K01365; EC 3.4.22.15]
ctsl.1 (111859629): cathepsin L1-like [K01365; EC 3.4.22.15]
111835976: cathepsin D-like [K01379; EC 3.4.23.5]
111840384: cathepsin D-like [K01379; EC 3.4.23.5]
111845240: cathepsin D-like [K01379; EC 3.4.23.5]
111859461: cathepsin D-like [K01379; EC 3.4.23.5]
badb (111834777): bcl2-associated agonist of cell death isoform X1 [K02158]
111845833: apoptosis regulator Bcl-2-like [K02161]
bcl2a (111851660): apoptosis regulator Bcl-2-like [K02161]
pik3r3b (111834821): phosphatidylinositol 3-kinase regulatory subunit gamma isoform X1 [K02649]
pik3r1 (111835615): phosphatidylinositol 3-kinase regulatory subunit alpha isoform X1 [K02649]
111847640: phosphatidylinositol 3-kinase regulatory subunit gamma-like isoform X1 [K02649]
111856594: phosphatidylinositol 3-kinase regulatory subunit alpha-like [K02649]
pik3r2 (111860386): phosphatidylinositol 3-kinase regulatory subunit beta [K02649]
111840699: GTPase HRas-like [K02833]
hras (111859528): GTPase HRas [K02833]
uba52 (111860304): ubiquitin-60S ribosomal protein L40 [K02927]
rps27a (111852336): ubiquitin-40S ribosomal protein S27a [K02977]
111841418: TNF receptor-associated factor 6-like isoform X1 [K03175; EC 2.3.2.27]
traf6 (111859511): TNF receptor-associated factor 6-like [K03175; EC 2.3.2.27]
eif2s1b (111858978): eukaryotic translation initiation factor 2 subunit 1 [K03237]
111840961: cAMP-dependent protein kinase catalytic subunit alpha-like isoform X1 [K04345; EC 2.7.11.11]
prkacbb (111847642): cAMP-dependent protein kinase catalytic subunit beta isoform X1 [K04345; EC 2.7.11.11]
prkaca (111849218): cAMP-dependent protein kinase catalytic subunit alpha isoform X1 [K04345; EC 2.7.11.11]
prkacba (111860532): cAMP-dependent protein kinase catalytic subunit beta-like isoform X1 [K04345; EC 2.7.11.11]
raf1b (111837477): RAF proto-oncogene serine/threonine-protein kinase isoform X1 [K04366; EC 2.7.11.1]
raf1a (111840300): RAF proto-oncogene serine\/threonine-protein kinase-like isoform X1 [K04366; EC 2.7.11.1]
map2k1 (111845607): dual specificity mitogen-activated protein kinase kinase 1 [K04368; EC 2.7.12.2]
map2k2 (111836645): dual specificity mitogen-activated protein kinase kinase 2 [K04369; EC 2.7.12.2]
map2k2a (111860367): dual specificity mitogen-activated protein kinase kinase 2 [K04369; EC 2.7.12.2]
mapk3 (111835825): mitogen-activated protein kinase 1-like [K04371; EC 2.7.11.24]
mapk1 (111857802): mitogen-activated protein kinase 1 [K04371; EC 2.7.11.24]
ppp2cb (111835938): serine/threonine-protein phosphatase 2A catalytic subunit beta isoform [K04382; EC 3.1.3.16]
ppp2cab (111839546): serine/threonine-protein phosphatase 2A catalytic subunit alpha isoform-like isoform X1 [K04382; EC 3.1.3.16]
ppp2ca (111847940): serine/threonine-protein phosphatase 2A catalytic subunit alpha isoform [K04382; EC 3.1.3.16]
map3k7 (111843005): mitogen-activated protein kinase kinase kinase 7 isoform X1 [K04427; EC 2.7.11.25]
111839372: mitogen-activated protein kinase 10-like isoform X1 [K04440; EC 2.7.11.24]
111848368: mitogen-activated protein kinase 8 isoform X1 [K04440; EC 2.7.11.24]
mapk8a (111850356): mitogen-activated protein kinase 8 isoform X1 [K04440; EC 2.7.11.24]
mapk9 (111850762): mitogen-activated protein kinase 9-like [K04440; EC 2.7.11.24]
mapk10 (111852585): mitogen-activated protein kinase 10 isoform X1 [K04440; EC 2.7.11.24]
111855469: mitogen-activated protein kinase 9-like isoform X1 [K04440; EC 2.7.11.24]
akt1 (111838854): RAC-alpha serine\/threonine-protein kinase-like [K04456; EC 2.7.11.1]
111850633: RAC-beta serine\/threonine-protein kinase isoform X1 [K04456; EC 2.7.11.1]
akt3a (111852355): RAC-gamma serine/threonine-protein kinase [K04456; EC 2.7.11.1]
akt2 (111860965): RAC-beta serine/threonine-protein kinase isoform X1 [K04456; EC 2.7.11.1]
111861008: RAC-alpha serine\/threonine-protein kinase [K04456; EC 2.7.11.1]
ins (111850821): insulin isoform X1 [K04526]
bcl2l1 (111835171): bcl-2-like protein 1 [K04570]
111839121: ribosomal protein S6 kinase beta-2-like [K04688; EC 2.7.11.1]
rps6kb1a (111854744): ribosomal protein S6 kinase beta-1 isoform X1 [K04688; EC 2.7.11.1]
cflara (111858290): CASP8 and FADD-like apoptosis regulator [K04724]
itpr1b (111839848): inositol 1,4,5-trisphosphate receptor type 1-like [K04958]
itpr1 (111840603): inositol 1,4,5-trisphosphate receptor type 1 isoform X1 [K04958]
igf1rb (111845000): insulin-like growth factor 1 receptor [K05087; EC 2.7.10.1]
igf1ra (111845734): insulin-like growth factor 1 receptor isoform X1 [K05087; EC 2.7.10.1]
tbk1 (111847018): serine/threonine-protein kinase TBK1 isoform X1 [K05410; EC 2.7.11.10]
111839856: protein kinase C delta type-like [K06068; EC 2.7.11.13]
111840581: protein kinase C delta type-like isoform X1 [K06068; EC 2.7.11.13]
111833435: 3-phosphoinositide-dependent protein kinase 1-like isoform X1 [K06276; EC 2.7.11.1]
111846388: 3-phosphoinositide-dependent protein kinase 1-like [K06276; EC 2.7.11.1]
lamp2 (111834268): lysosome-associated membrane glycoprotein 2 isoform X1 [K06528]
lamp1a (111855847): lysosome-associated membrane glycoprotein 1 [K06528]
111841535: insulin receptor substrate 2 [K07187]
111843667: insulin receptor substrate 2 [K07187]
irs4b (111846317): insulin receptor substrate 2 [K07187]
111851414: insulin receptor substrate 2 [K07187]
prkaa2 (111834803): 5'-AMP-activated protein kinase catalytic subunit alpha-2 isoform X1 [K07198; EC 2.7.11.31]
prkaa1 (111849957): 5'-AMP-activated protein kinase catalytic subunit alpha-1 isoform X1 [K07198; EC 2.7.11.31]
mtor (111834305): serine/threonine-protein kinase mTOR [K07203; EC 2.7.11.1]
rptor (111832912): regulatory-associated protein of mTOR [K07204]
111833412: hamartin-like [K07206]
111835364: hamartin-like isoform X1 [K07206]
tsc1a (111842691): hamartin isoform X1 [K07206]
tsc2 (111858859): tuberin isoform X1 [K07207]
rheb (111849730): GTP-binding protein Rheb [K07208]
rhebl1 (111854337): GTPase RhebL1 [K07208]
stk11 (111836657): serine/threonine-protein kinase STK11 [K07298; EC 2.7.11.1]
camkk2 (111842083): calcium\/calmodulin-dependent protein kinase kinase 2 isoform X1 [K07359; EC 2.7.11.17]
111842404: GTPase KRas-like [K07827]
kras (111845660): GTPase KRas isoform X1 [K07827]
nras (111853914): GTPase NRas [K07828]
rras (111836888): ras-related protein R-Ras isoform X1 [K07830]
rras2 (111841178): Ras-related protein R-Ras2 [K07830]
111849456: Ras-related protein M-Ras [K07831]
mras (111851762): ras-related protein M-Ras [K07831]
111844073: ras-related protein ORAB-1-like [K07874]
111850752: ras-related protein Rab-1A-like [K07874]
111858539: ras-related protein Rab-1A [K07874]
111837492: ras-related protein rab7-like [K07897; EC 3.6.5.2]
rab7b (111838508): ras-related protein rab7-like isoform X1 [K07897; EC 3.6.5.2]
111840579: ras-related protein rab7 [K07897; EC 3.6.5.2]
111856934: ras-related protein Rab-7a-like isoform X1 [K07897; EC 3.6.5.2]
111857334: ras-related protein rab7-like [K07897; EC 3.6.5.2]
111844724: ras-related protein Rab-7b-like [K07898]
111847608: ras-related protein Rab-8A-like isoform X1 [K07901]
rab8a (111860317): ras-related protein Rab-8A [K07901]
rab33ba (111847313): ras-related protein Rab-33B-like [K07920]
111852775: ras-related protein Rab-33B-like [K07920]
rab33b (111853091): ras-related protein Rab-33B [K07920]
rab39bb (111836405): ras-related protein Rab-39B [K07925]
rab42b (111841667): ras-related protein Rab-39B-like [K07925]
mlst8 (111842537): target of rapamycin complex subunit LST8 [K08266]
hif1al (111844078): hypoxia-inducible factor 3-alpha-like isoform X1 [K08268]
111844457: hypoxia-inducible factor 1-alpha-like [K08268]
hif1aa (111851026): hypoxia-inducible factor 1-alpha isoform X1 [K08268]
111852892: serine/threonine-protein kinase ULK2-like isoform X1 [K08269; EC 2.7.11.1]
ulk2 (111860274): serine/threonine-protein kinase ULK2 isoform X1 [K08269; EC 2.7.11.1]
ddit4 (111841919): DNA-damage-inducible transcript 4 [K08270]
atg13 (111846784): autophagy-related protein 13 isoform X1 [K08331]
pik3r4 (111857824): phosphoinositide 3-kinase regulatory subunit 4 isoform X1 [K08333; EC 2.7.11.1]
becn1 (111856112): beclin-1 [K08334]
atg12 (111845781): ubiquitin-like protein ATG12 [K08336]
atg7 (111837531): ubiquitin-like modifier-activating enzyme ATG7 [K08337]
atg5 (111840908): autophagy protein 5 [K08339]
111833948: gamma-aminobutyric acid receptor-associated protein-like 1 [K08341]
gabarapl2 (111848076): gamma-aminobutyric acid receptor-associated protein-like 2 [K08341]
111850628: gamma-aminobutyric acid receptor-associated protein [K08341]
gabarapl2 (111851952): gamma-aminobutyric acid receptor-associated protein-like 2 [K08341]
111854487: gamma-aminobutyric acid receptor-associated protein-like [K08341]
atg4da (111833602): cysteine protease ATG4D isoform X1 [K08342; EC 3.4.22.-]
atg4c (111834810): cysteine protease ATG4C [K08342; EC 3.4.22.-]
atg4a (111836504): cysteine protease ATG4A isoform X1 [K08342; EC 3.4.22.-]
atg4b (111849435): cysteine protease ATG4B [K08342; EC 3.4.22.-]
atg3 (111838171): ubiquitin-like-conjugating enzyme ATG3 [K08343]
stx7l (111843053): syntaxin-7 [K08488]
stx17 (111844236): syntaxin-17 [K08491]
snap29 (111854361): synaptosomal-associated protein 29 [K08509]
111835579: vesicle-associated membrane protein 8-like [K08512]
vamp8 (111848605): vesicle-associated membrane protein 8-like [K08512]
111857472: synaptobrevin homolog YKT6-like [K08516]
ykt6 (111861179): synaptobrevin homolog YKT6 isoform X1 [K08516]
ubb (111854796): polyubiquitin-B [K08770]
111837915: death-associated protein kinase 2-like [K08803; EC 2.7.11.1]
111838413: death-associated protein kinase 2-like [K08803; EC 2.7.11.1]
111847091: death-associated protein kinase 1-like [K08803; EC 2.7.11.1]
dapk2 (111847293): death-associated protein kinase 2 isoform X1 [K08803; EC 2.7.11.1]
111848585: death-associated protein kinase 1-like [K08803; EC 2.7.11.1]
dapk3 (111860385): death-associated protein kinase 3 [K08803; EC 2.7.11.1]
ern2 (111845540): serine/threonine-protein kinase/endoribonuclease IRE2 isoform X1 [K08852; EC 2.7.11.1, 3.1.26.-]
ern1 (111848220): serine/threonine-protein kinase/endoribonuclease IRE1 isoform X1 [K08852; EC 2.7.11.1, 3.1.26.-]
eif2ak3 (111835392): eukaryotic translation initiation factor 2-alpha kinase 3 isoform X1 [K08860; EC 2.7.11.1]
map1lc3c (111835659): microtubule-associated proteins 1A/1B light chain 3C-like [K10435]
111835730: microtubule-associated proteins 1A/1B light chain 3C-like [K10435]
map1lc3a (111837580): microtubule-associated proteins 1A/1B light chain 3A [K10435]
map1lc3cl (111853015): microtubule-associated proteins 1A/1B light chain 3C-like [K10435]
map1lc3b (111859189): microtubule-associated proteins 1A/1B light chain 3B [K10435]
birc6 (111839558): baculoviral IAP repeat-containing protein 6 isoform X1 [K10586; EC 2.3.2.23]
hmgb1b (111851347): high mobility group protein B1-like isoform X1 [K10802]
hmgb1a (111852174): high mobility group protein B1-like [K10802]
sh3glb1a (111840810): endophilin-B1 isoform X1 [K11248]
tank (111860714): TRAF family member-associated NF-kappa-B activator [K12650]
sqstm1 (111859867): sequestosome-1 isoform X1 [K14381]
111839152: BCL2/adenovirus E1B 19 kDa protein-interacting protein 3-like isoform X1 [K15464]
bnip3 (111848387): BCL2/adenovirus E1B 19 kDa protein-interacting protein 3 [K15464]
irs1 (111836028): insulin receptor substrate 1 [K16172]
111854483: insulin receptor substrate 1 [K16172]
111860932: insulin receptor substrate 1 [K16172]
akt1s1 (111836870): proline-rich AKT1 substrate 1 [K16184]
rraga (111846371): Ras-related GTP-binding protein A/B [K16185]
rragca (111844577): Ras-related GTP-binding protein C/D [K16186]
rragd (111857880): Ras-related GTP-binding protein C/D [K16186]
eif2ak4 (111838909): eIF-2-alpha kinase GCN2 isoform X1 [K16196; EC 2.7.11.1]
rb1cc1 (111845910): RB1-inducible coiled-coil protein 1 [K17589]
zfyve1 (111838923): zinc finger FYVE domain-containing protein 1 [K17603]
111854970: zinc finger FYVE domain-containing protein 1-like [K17603]
igbp1 (111835510): immunoglobulin-binding protein 1 [K17606]
atg10 (111859917): ubiquitin-like-conjugating enzyme ATG10 isoform X1 [K17888]
atg14 (111837017): beclin 1-associated autophagy-related key regulator isoform X1 [K17889]
atg16l1 (111836664): autophagy-related protein 16-1 isoform X1 [K17890]
atg2a (111834724): autophagy-related protein 2 homolog A isoform X1 [K17906]
atg2b (111852470): autophagy-related protein 2 homolog B isoform X1 [K17906]
atg9b (111845969): autophagy-related protein 9A-like [K17907]
atg9a (111858393): autophagy-related protein 9A isoform X1 [K17907]
111845475: WD repeat domain phosphoinositide-interacting protein 2-like [K17908]
wipi1 (111848457): WD repeat domain phosphoinositide-interacting protein 1 isoform X1 [K17908]
111854085: WD repeat domain phosphoinositide-interacting protein 2 [K17908]
ambra1a (111846697): activating molecule in BECN1-regulated autophagy protein 1 isoform X1 [K17985]
nbr1a (111845150): next to BRCA1 gene 1 protein [K17987]
prkcq (111842352): protein kinase C theta type [K18052; EC 2.7.11.13]
111860125: protein kinase C theta type-like isoform X1 [K18052; EC 2.7.11.13]
111842121: myotubularin-related protein 3-like isoform X1 [K18082; EC 3.1.3.48, 3.1.3.64, 3.1.3.95]
mtmr4 (111854758): myotubularin-related protein 4 isoform X1 [K18082; EC 3.1.3.48, 3.1.3.64, 3.1.3.95]
mtmr3 (111858765): myotubularin-related protein 3 isoform X1 [K18082; EC 3.1.3.48, 3.1.3.64, 3.1.3.95]
mtmr14 (111851709): myotubularin-related protein 14 isoform X1 [K18086; EC 3.1.3.64, 3.1.3.95]
rubcn (111853574): run domain Beclin-1-interacting and cysteine-rich domain-containing protein isoform X1 [K19330]
111860514: run domain Beclin-1-interacting and cysteine-rich domain-containing protein-like isoform X1 [K19330]
atg101 (111854769): autophagy-related protein 101 [K19730]
111847022: optineurin-like isoform X1 [K19946]
vps11 (111855805): vacuolar protein sorting-associated protein 11 homolog [K20179]
vps16 (111860693): vacuolar protein sorting-associated protein 16 homolog [K20180]
vps18 (111838910): vacuolar protein sorting-associated protein 18 homolog [K20181]
vps33a (111850558): vacuolar protein sorting-associated protein 33A [K20182]
vps39 (111852008): vam6/Vps39-like protein isoform X1 [K20183]
vps41 (111841579): LOW QUALITY PROTEIN: vacuolar protein sorting-associated protein 41 homolog [K20184]
111839835: DEP domain-containing mTOR-interacting protein-like isoform X1 [K20402]
deptor (111844866): DEP domain-containing mTOR-interacting protein-like isoform X1 [K20402]
111852210: DEP domain-containing mTOR-interacting protein-like [K20402]
111841480: autophagy-related protein 16-2-like isoform X1 [K20868]
supt20h (111840448): transcription factor SPT20 homolog isoform X1 [K21245]
nrbf2b (111853745): nuclear receptor-binding factor 2 [K21246]
tp53inp2b (111837068): tumor protein p53-inducible nuclear protein 2 [K21247]
vmp1 (111854751): vacuole membrane protein 1 [K21248]
uvrag (111858424): UV radiation resistance-associated gene protein isoform X1 [K21249]
tax1bp1b (111839018): tax1-binding protein 1 homolog B-like isoform X1 [K21347]
111846970: tax1-binding protein 1 homolog B-like isoform X1 [K21347]
calcoco2 (111856120): calcium-binding and coiled-coil domain-containing protein 2 [K21348]
ulk1a (111856566): serine/threonine-protein kinase ULK1 [K21357; EC 2.7.11.1]
wdfy3 (111849878): WD repeat and FYVE domain-containing protein 3 [K22262]
wdr45b (111849617): WD repeat domain phosphoinositide-interacting protein 3 [K22991]
wdr45 (111857306): WD repeat domain phosphoinositide-interacting protein 4 isoform X1 [K22991]
plekhm1 (111856793): pleckstrin homology domain-containing family M member 1 [K23282]
c9orf72 (111832817): guanine nucleotide exchange C9orf72 homolog [K23609]
wdr41 (111849905): WD repeat-containing protein 41 [K23610]
111845532: guanine nucleotide exchange protein smcr8a-like [K23611]
smcr8a (111849117): guanine nucleotide exchange protein smcr8a-like [K23611]
epg5 (111848586): ectopic P granules protein 5 homolog isoform X1 [K23883]
gorasp2 (111840783): Golgi reassembly-stacking protein [K26797]
gorasp1 (111849748): Golgi reassembly-stacking protein [K26797]
111852272: Golgi reassembly-stacking protein [K26797]
